Eremothecium_sinecaudum (Yeast-Species-GEMs, models): Meiosis - yeast
Organism: Eremothecium sinecaudum
5 reactions and 4 genes.

1. adenylate cyclase, EC 4.6.1.1
   ATP => 3',5'-cyclic AMP + diphosphate  (cytoplasm)
   Genes: A0A0X8HWJ3_9SACH
   KEGG R00089; MetaNetX MNXR95444

2. D-fructose transport
   D-fructose [extracellular] + H+ [extracellular] => D-fructose [cytoplasm] + H+ [cytoplasm]
   Genes: AW171_hschr21064 [A0A120K1D6_9SACH]
   MetaNetX MNXR99664

3. D-galactose transport
   D-galactose [extracellular] + H+ [extracellular] => D-galactose [cytoplasm] + H+ [cytoplasm]
   Genes: A0A109UZC5_9SACH or AW171_hschr21064 [A0A120K1D6_9SACH] or A0A120K0N0_9SACH
   MetaNetX MNXR100026

4. D-mannose transport
   D-mannose [extracellular] + H+ [extracellular] => D-mannose [cytoplasm] + H+ [cytoplasm]
   Genes: AW171_hschr21064 [A0A120K1D6_9SACH]
   MetaNetX MNXR101403

5. glucose transport
   D-glucose [extracellular] => D-glucose [cytoplasm]
   Genes: AW171_hschr21064 [A0A120K1D6_9SACH] or A0A109UZC5_9SACH
   MetaNetX MNXR100188

Genes: A0A0X8HWJ3_9SACH, AW171_hschr21064, A0A109UZC5_9SACH, A0A120K0N0_9SACH